Organism: Lolium perenne
Source: MapMan bin assignment (PLAZA 5.0)

Genes assigned to this bin (3):
- V3.Lp_chr2_0G5482
- V3.Lp_chr4_0G17644
- V3.Lp_chr7_0.1G8236

MapMan bin: Cell cycle organisation > cytokinesis > preprophase microtubule organization > TON1-TRM-PP2A (TTP) preprophase band formation complex > component TRM
Identifier: 13.4.1.2.2
Parent bin: Cell cycle organisation > cytokinesis > preprophase microtubule organization > TON1-TRM-PP2A (TTP) preprophase band formation complex
